Organism: Homo sapiens
Evidence: text mining, prediction, high-throughput screens or automatic expansion of pathway diagrams; not curated as such by hand

Text-mined or predicted regulation:
- Transcription factors without a cited paper, each regulates transcription of [this gene product]: ATF3, MYC, NR3C1, RAD21, SIX5, SMC3, YY1 [ENCODE-proximal]; CTCF [ENCODE-proximal, PAZAR, DoRothEA confidence D]; EGR1, ETS1, FOXA1, GATA3, STAT1, TFAP2C, ZNF263 [PAZAR, DoRothEA confidence D]; TFDP1, ZNF197 [ReMap, DoRothEA confidence D]

Target: CCDC124
Identifier: Q96CT7
Protein name: Coiled-coil domain-containing protein 124